Lipoprotein biosynthesis (signal peptide cleavage) in Microbacterium enclense

Class: Protein modification. Proteins placed by automatic annotation (unreviewed entries).

Other members. Genes: lspA (SAMN05216418_2228, A0A1G6L5K6), lspA (SAMN05216418_0135, A0A1G6RH56), lspA (SAMN05216418_0157, A0A1G6RJW7)
